# Chromatin organisation > nucleosome remodeling > ALC1 chromatin remodeling complex

Organism: Oryza sativa Kitaake
Source: MapMan bin assignment (PLAZA 5.0)

Chromatin organisation > nucleosome remodeling > ALC1 chromatin remodeling complex > ATPase component ALC1 (1):
OsKitaake03g002000

Identifier: 12.4.5
Parent bin: Chromatin organisation > nucleosome remodeling
Child terms with annotated genes: Chromatin organisation > nucleosome remodeling > ALC1 chromatin remodeling complex > ATPase component ALC1 (1)
